L-glutamate biosynthesis via GLT pathway in Microstroma glucosiphilum

Class: Amino-acid biosynthesis. Proteins placed by automatic annotation (unreviewed entries).

Sub-pathway: L-glutamate from 2-oxoglutarate and L-glutamine (NAD(+) route)
Step 1 of 1: glutamate synthase (NADH) (EC 1.4.1.14). Genes: BCV69DRAFT_282784 (A0A316UC45)
  2 L-glutamate + NAD(+) = L-glutamine + 2-oxoglutarate + NADH + H(+) [RHEA:13753]
